# Riboflavin metabolism - Clavispora lusitaniae CBS 6936
KEGG pathway clus00740
Organism: Clavispora lusitaniae CBS 6936 (Eukaryotes > Fungi > Ascomycetes > Pichiomycetes)
Genes are placed on KEGG's reference pathway by orthology. The organism may not use every step.
Class: Metabolism > Metabolism of cofactors and vitamins

Riboflavin biosynthesis, fungi, GTP => riboflavin/FMN/FAD (module M00911, complete in this genome):
1. GTP => 2,5-Diamino-6-(5-phospho-D-ribosylamino)pyrimidin-4(3H)-one. GTP + 4 H2O <=> Formate + 2,5-Diamino-6-(5-phospho-D-ribosylamino)pyrimidin-4(3H)-one + 2 Orthophosphate (R00425, EC 3.5.4.25). Catalysed by GTP cyclohydrolase II: A9F13_02g04235.
2. 2,5-Diamino-6-(5-phospho-D-ribosylamino)pyrimidin-4(3H)-one => 2,5-Diamino-6-(5-phospho-D-ribitylamino)pyrimidin-4(3H)-one. 2,5-Diamino-6-(5-phospho-D-ribosylamino)pyrimidin-4(3H)-one + NADH + H+ <=> 2,5-Diamino-6-(5-phospho-D-ribitylamino)pyrimidin-4(3H)-one + NAD+ (R09375, EC 1.1.1.302). Catalysed by 2,5-diamino-6-(ribosylamino)-4(3H)-pyrimidinone 5'-phosphate reductase: A9F13_11g00902. Alternatively: 2,5-Diamino-6-(5-phospho-D-ribosylamino)pyrimidin-4(3H)-one + NADPH + H+ <=> 2,5-Diamino-6-(5-phospho-D-ribitylamino)pyrimidin-4(3H)-one + NADP+ (R09376, EC 1.1.1.302). Catalysed by 2,5-diamino-6-(ribosylamino)-4(3H)-pyrimidinone 5'-phosphate reductase: A9F13_11g00902.
3. 2,5-Diamino-6-(5-phospho-D-ribitylamino)pyrimidin-4(3H)-one => 5-Amino-6-(5'-phospho-D-ribitylamino)uracil. 2,5-Diamino-6-(5-phospho-D-ribitylamino)pyrimidin-4(3H)-one + H2O <=> 5-Amino-6-(5'-phospho-D-ribitylamino)uracil + Ammonia (R09377). Catalysed by tRNA pseudouridine32 synthase / 2,5-diamino-6-(5-phospho-D-ribitylamino)-pyrimidin-4(3H)-one deaminase: A9F13_22g00176.
4. 5-Amino-6-(5'-phospho-D-ribitylamino)uracil => 5-Amino-6-(1-D-ribitylamino)uracil. Reaction R07280. No gene is listed for this step.
5. New starting compound: D-Ribulose 5-phosphate => L-3,4-Dihydroxybutan-2-one 4-phosphate. D-Ribulose 5-phosphate <=> L-3,4-Dihydroxybutan-2-one 4-phosphate + Formate (R07281, EC 4.1.99.12). Catalysed by 3,4-dihydroxy 2-butanone 4-phosphate synthase: A9F13_11g00671.
6. 5-Amino-6-(1-D-ribitylamino)uracil + L-3,4-Dihydroxybutan-2-one 4-phosphate => 6,7-Dimethyl-8-(D-ribityl)lumazine. 5-Amino-6-(1-D-ribitylamino)uracil + L-3,4-Dihydroxybutan-2-one 4-phosphate <=> 6,7-Dimethyl-8-(D-ribityl)lumazine + 2 H2O + Orthophosphate (R04457, EC 2.5.1.78). Catalysed by 6,7-dimethyl-8-ribityllumazine synthase: A9F13_02g00825.
7. 6,7-Dimethyl-8-(D-ribityl)lumazine => Riboflavin. 2 6,7-Dimethyl-8-(D-ribityl)lumazine <=> Riboflavin + 5-Amino-6-(1-D-ribitylamino)uracil (R00066, EC 2.5.1.9). Catalysed by riboflavin synthase: A9F13_03g03355.
8. Riboflavin => FMN. ATP + Riboflavin <=> ADP + FMN (R00549, EC 2.7.1.26). Catalysed by riboflavin kinase: A9F13_02g01848.
9. FMN => FAD. ATP + FMN <=> Diphosphate + FAD (R00161, EC 2.7.7.2). Catalysed by FAD synthetase: A9F13_06g00814.

Further reactions:
* FMN => Riboflavin. FMN + H2O <=> Riboflavin + Orthophosphate (R00548, EC 3.1.3.2). Catalysed by acid phosphatase: A9F13_11g02068; low molecular weight phosphotyrosine protein phosphatase: A9F13_20g01001.
* Dimethylallyl diphosphate => Dimethylallyl phosphate. Dimethylallyl diphosphate + H2O <=> Dimethylallyl phosphate + Orthophosphate (R12896, EC 3.6.1.-). Catalysed by ADP-ribose diphosphatase: A9F13_14g00253.

Modules complete in this genome:
* Riboflavin biosynthesis, fungi, GTP => riboflavin/FMN/FAD (M00911)
